DNA replication in Serpula lacrymans var. lacrymans S7.3

Class: Genetic information processing. Proteins placed by automatic annotation (unreviewed entries).

Member: ribonucleoside-diphosphate reductase (EC 1.17.4.1). Genes: SERLA73DRAFT_92011 (F8Q0C6)
  a 2'-deoxyribonucleoside 5'-diphosphate + [thioredoxin]-disulfide + H2O = a ribonucleoside 5'-diphosphate + [thioredoxin]-dithiol [RHEA:23252]
